# Protein modification > phosphorylation > TKL protein kinase superfamily > MLK protein kinase families > protein kinase (MLK-I)

Organism: Oryza sativa ssp. indica
Source: MapMan bin assignment (PLAZA 5.0)

Genes assigned to this bin (1):
- OsR498G0101562800.01

Identifier: 18.4.1.31.1
Parent bin: Protein modification > phosphorylation > TKL protein kinase superfamily > MLK protein kinase families
